Path2Models BMID000000140610: Aminoacyl-tRNA biosynthesis
Organism: Schizophyllum commune (strain H4-8 / FGSC 9210)
24 reactions and 33 genes.
The model assigns no subsystems; reactions are grouped by the KEGG pathway of their KEGG reaction, so a group may be only a fragment of its pathway. Arrows are two-way because the pipeline did not curate directions.

reaction | equation | compartment | EC | gene rule | PMID
MNXR55425_i: 10-Formyltetrahydrofolate:L-methionyl-tRNA N-formyltransferase | (6S)-5,6,7,8-tetrahydrofolate + N-formylmethionyl-tRNA(fMet) ⇌ 10-formyltetrahydrofolate(2-) + Met-tRNA(Met) | intracellular | 2.1.2.9 | SCHCODRAFT_02512030 [SCHCODRAFT_40449] | -
MNXR48613_i: L-Methionine:tRNAMet ligase (AMP-forming) | H(+) + diphosphate(3-) + AMP + Met-tRNA(Met) ⇌ ATP + L-methionine zwitterion + tRNA(Met) | intracellular | 6.1.1.10 | SCHCODRAFT_02626895 [SCHCODRAFT_15714] or SCHCODRAFT_02627070 [SCHCODRAFT_67821] | -
MNXR55176_i: L-Cysteine:tRNA(Cys) ligase (AMP-forming) | H(+) + ATP + L-cysteine zwitterion + tRNA(Cys) ⇌ diphosphate(3-) + AMP + L-cysteinyl-tRNA(Cys) | intracellular | 6.1.1.16 | SCHCODRAFT_02662653 [SCHCODRAFT_80995] | -
MNXR48752_i: L-glutamate:tRNA(Glu) ligase (AMP-forming) | ATP + L-glutamate + tRNA(Glu) ⇌ diphosphate(3-) + AMP + L-glutamyl-tRNA(Glu) | intracellular | 6.1.1.17, 6.1.1.24 | SCHCODRAFT_02671445 [SCHCODRAFT_60150] or SCHCODRAFT_02615181 [SCHCODRAFT_66659] | -
MNXR59559_i: Glu-tRNA(Gln):L-glutamine amido-ligase(ADP-forming) | H2O + ATP + L-glutamine zwitterion + L-glutamyl-tRNA(Glu) ⇌ 2 H(+) + ADP + L-glutamate + Gln-tRNA(Gln) + phosphate | intracellular | 6.3.5.7 | SCHCODRAFT_02622250 [SCHCODRAFT_63232] or SCHCODRAFT_02619877 [SCHCODRAFT_67602] | -
MNXR35885_i: L-Glutamine:tRNA(Gln) ligase (AMP-forming) | H(+) + diphosphate(3-) + AMP + Gln-tRNA(Gln) ⇌ ATP + L-glutamine zwitterion + tRNA(Gln) | intracellular | 6.1.1.18 | SCHCODRAFT_02622989 [SCHCODRAFT_80395] | -
MNXR36000_i: Asp-tRNA(Asn):L-glutamine amido-ligase (ADP-forming) | H2O + ATP + L-glutamine zwitterion + L-aspartyl-tRNA(Asn) ⇌ 2 H(+) + ADP + L-glutamate + Asn-tRNA(Asn) + phosphate | intracellular | 6.3.5.6 | SCHCODRAFT_02622250 [SCHCODRAFT_63232] or SCHCODRAFT_02619877 [SCHCODRAFT_67602] | -
MNXR48605_i: L-Asparagine:tRNA(Asn) ligase (AMP-forming) | H(+) + diphosphate(3-) + AMP + Asn-tRNA(Asn) ⇌ L-asparagine zwitterion + ATP + tRNA(Asn) | intracellular | 6.1.1.22 | SCHCODRAFT_02631055 [SCHCODRAFT_69166] | -
MNXR48610_i: L-Isoleucine:tRNA(Ile) ligase (AMP-forming) | H(+) + diphosphate(3-) + AMP + L-isoleucyl-tRNA(Ile) ⇌ L-isoleucine zwitterion + ATP + tRNA(Ile) | intracellular | 6.1.1.5 | SCHCODRAFT_02632622 [SCHCODRAFT_77472] or SCHCODRAFT_02551172 [SCHCODRAFT_78695] | -
MNXR48609_i: L-Histidine:tRNA(His) ligase (AMP-forming) | H(+) + diphosphate(3-) + AMP + L-histidyl-tRNA(His) ⇌ L-histidine zwitterion + ATP + tRNA(His) | intracellular | 6.1.1.21 | SCHCODRAFT_02644351 [SCHCODRAFT_79846] | -
MNXR48614_i: L-Phenylalanine:tRNA(Ala) ligase (AMP-forming) | H(+) + diphosphate(3-) + AMP + L-phenylalanyl-tRNA(Phe) ⇌ ATP + tRNA(Phe) + L-phenylalanine | intracellular | 6.1.1.20 | SCHCODRAFT_02501434 [SCHCODRAFT_254948] or SCHCODRAFT_02562944 [SCHCODRAFT_74114] or SCHCODRAFT_02621763 [SCHCODRAFT_80236] | -
MNXR48603_i: L-Arginine:tRNA(Arg) ligase (AMP-forming) | 2 H(+) + diphosphate(3-) + AMP + Arg-tRNA(Arg) ⇌ ATP + L-argininium(1+) + tRNA(Arg) | intracellular | 6.1.1.19 | SCHCODRAFT_02628586 [SCHCODRAFT_68587] | -
MNXR48608_i: glycine:tRNA(Gly) ligase (AMP-forming) | H(+) + diphosphate(3-) + AMP + glycyl-tRNA(Gly) ⇌ glycine + ATP + tRNA(Gly) | intracellular | 6.1.1.14 | SCHCODRAFT_02641673 [SCHCODRAFT_79562] | -
MNXR55086_i: L-Aspartate:tRNA(Asp) ligase (AMP-forming) | ATP + L-aspartate(1-) + tRNA(Asp) ⇌ diphosphate(3-) + AMP + L-aspartyl-tRNA(Asn) | intracellular | 6.1.1.12, 6.1.1.23 | SCHCODRAFT_02623809 [SCHCODRAFT_45975] or SCHCODRAFT_02611062 [SCHCODRAFT_64631] or SCHCODRAFT_01196424 [SCHCODRAFT_73634] | -
MNXR48615_i: L-Serine:tRNA(Ser) ligase (AMP-forming) | H(+) + diphosphate(3-) + AMP + L-seryl-tRNA(Ser) ⇌ ATP + L-serine + tRNA(Ser) | intracellular | 6.1.1.11 | SCHCODRAFT_02744172 [SCHCODRAFT_13705] or SCHCODRAFT_02668755 [SCHCODRAFT_77152] | -
MNXR60695_i: L-serine:tRNASec ligase (AMP-forming) | H(+) + ATP + L-serine + tRNA(Sec) ⇌ diphosphate(3-) + AMP + L-seryl-tRNA(Sec) | intracellular | 6.1.1.11 | SCHCODRAFT_02744172 [SCHCODRAFT_13705] or SCHCODRAFT_02668755 [SCHCODRAFT_77152] | -
MNXR50045_i: L-Valine:tRNAVal ligase (AMP-forming) | H(+) + diphosphate(3-) + AMP + L-valyl-tRNA(Val) ⇌ L-valine zwitterion + ATP + tRNA(Val) | intracellular | 6.1.1.9 | SCHCODRAFT_02629823 [SCHCODRAFT_82414] | -
MNXR39686_i: L-Alanine:tRNA(Ala) ligase (AMP-forming) | H(+) + diphosphate(3-) + AMP + Ala-tRNA(Ala) ⇌ ATP + L-alanine zwitterion + tRNA(Ala) | intracellular | 6.1.1.7 | SCHCODRAFT_02633005 [SCHCODRAFT_82606] | -
MNXR55679_i: L-Lysine:tRNALys ligase (AMP-forming) | H(+) + ATP + L-lysinium(1+) + MNXM95609 ⇌ diphosphate(3-) + AMP + L-lysyl-tRNA(Lys) | intracellular | 6.1.1.6 | SCHCODRAFT_02509747 [SCHCODRAFT_69392] | -
MNXR48611_i: L-Leucine:tRNA(Leu) ligase (AMP-forming) | H(+) + diphosphate(3-) + AMP + Leu-tRNA(Leu) ⇌ L-leucine zwitterion + ATP + tRNA(Leu) | intracellular | 6.1.1.4 | SCHCODRAFT_01239791 [SCHCODRAFT_83252] | -
MNXR48616_i: L-Threonine:tRNA(Thr) ligase (AMP-forming) | H(+) + diphosphate(3-) + AMP + L-threonyl-tRNA(Thr) ⇌ L-threonine zwitterion + ATP + tRNA(Thr) | intracellular | 6.1.1.3 | SCHCODRAFT_02628395 [SCHCODRAFT_77271] | -
MNXR48617_i: L-Tryptophan -tRNA(Trp) ligase (AMP-forming) | H(+) + diphosphate(3-) + AMP + L-tryptophyl-tRNA(Trp) ⇌ ATP + tRNA(Trp) + L-tryptophan zwitterion | intracellular | 6.1.1.2 | SCHCODRAFT_01131581 [SCHCODRAFT_16984] or SCHCODRAFT_02604599 [SCHCODRAFT_81523] | -
MNXR39679_i: L-Tyrosine:tRNA(Tyr) ligase (AMP-forming) | H(+) + diphosphate(3-) + AMP + L-tyrosyl-tRNA(Tyr) ⇌ ATP + L-tyrosine zwitterion + tRNA(Tyr) | intracellular | 6.1.1.1 | SCHCODRAFT_02506262 [SCHCODRAFT_56595] or SCHCODRAFT_02750998 [SCHCODRAFT_58262] | -
MNXR39691_i: L-proline:tRNA(Pro) ligase (AMP-forming) | H(+) + diphosphate(3-) + AMP + L-prolyl-tRNA(Pro) ⇌ L-proline + ATP + tRNA(Pro) | intracellular | 6.1.1.15 | SCHCODRAFT_02637582 [SCHCODRAFT_236922] | -